# Tryptophan metabolism - Corynebacterium propinquum
KEGG pathway cprp00380
Organism: Corynebacterium propinquum (Prokaryotes > Bacteria > Actinomycetota > Corynebacterium)
Genes are placed on KEGG's reference pathway by orthology. The organism may not use every step.
Class: Metabolism > Amino acid metabolism

Reactions
3-Hydroxyanthranilate => Cinnavalininate. 2 3-Hydroxyanthranilate + 4 Oxygen <=> Cinnavalininate + 2 Superoxide + 2 Hydrogen peroxide + 2 H+ (R02670, EC 1.11.1.6). Catalysed by catalase: I6I69_04400.
2-Oxoadipate => Glutaryl-CoA. 2-Oxoadipate + CoA + NAD+ <=> Glutaryl-CoA + CO2 + NADH + H+ (R01933, EC 1.2.1.-). Catalysed by dihydrolipoyl dehydrogenase: lpdA (I6I69_04145).
Glutaryl-CoA => Crotonoyl-CoA. Glutaryl-CoA + Electron-transferring flavoprotein <=> Crotonoyl-CoA + Reduced electron-transferring flavoprotein + CO2 (R02488, EC 1.3.8.6). Catalysed by glutaryl-CoA dehydrogenase: I6I69_02170, I6I69_08405, I6I69_10555.
Crotonoyl-CoA => (S)-3-Hydroxybutanoyl-CoA. (S)-3-Hydroxybutanoyl-CoA <=> Crotonoyl-CoA + H2O (R03026, EC 4.2.1.17). Catalysed by enoyl-CoA hydratase: I6I69_02300.
Acetoacetyl-CoA => Acetyl-CoA. 2 Acetyl-CoA <=> CoA + Acetoacetyl-CoA (R00238, EC 2.3.1.9). Catalysed by acetyl-CoA C-acetyltransferase: I6I69_06665, I6I69_08415.
